Disease: Ebstein-Bezieau neurodevelopmental syndrome
Species: Mus musculus
Database: Rat Genome Database disease ontology annotations
Description: A autosomal dominant intellectual developmental disorder characterized by neurodevelopmental delay, intellectual disability, and varying congenital malformations, most commonly skeletal and cardiac, that has material basis in heterozygous mutation in the PSMC3 gene on chromosome 11p13.
Identifier: DOID:0070693
Parent terms: is a autosomal dominant intellectual developmental disorder
Evidence codes: ISO sequence orthology

Genes annotated directly (1):
- Psmc3 (proteasome (prosome, macropain) 26S subunit, ATPase 3): ISO from ClinVar; ISO from OMIM
